TRNA-queuosine biosynthesis in Xenorhabdus vietnamensis

Class: tRNA modification. Proteins placed by automatic annotation (unreviewed entries).

Member: preQ1 synthase (EC 1.7.1.13). Genes: queF (Xvie_01752, A0A1Y2SGG1)
  7-aminomethyl-7-carbaguanine + 2 NADP(+) = 7-cyano-7-carbaguanine + 2 NADPH + 3 H(+) [RHEA:13409]
Member: tRNA-guanosine(34) preQ1 transglycosylase (EC 2.4.2.29). Genes: tgt (Xvie_00167, A0A1Y2SI92)
  7-aminomethyl-7-carbaguanine + guanosine(34) in tRNA = 7-aminomethyl-7-carbaguanosine(34) in tRNA + guanine [RHEA:24104]
Member: S-adenosylmethionine:tRNA ribosyltransferase-isomerase (EC 2.4.99.17). Genes: queA (Xvie_00166, A0A1Y2SIV6)
  7-aminomethyl-7-carbaguanosine(34) in tRNA + S-adenosyl-L-methionine = epoxyqueuosine(34) in tRNA + adenine + L-methionine + 2 H(+) [RHEA:32155]
Member: epoxyqueuosine reductase (EC 1.17.99.6). Genes: queH (Xvie_03301, A0A1Y2SAF3), queG (Xvie_00529, A0A1Y2SGU5)
  epoxyqueuosine(34) in tRNA + AH2 = queuosine(34) in tRNA + A + H2O [RHEA:32159]
